Pentose phosphate pathway in Agrococcus sediminis

Class: Carbohydrate degradation. Proteins placed by automatic annotation (unreviewed entries).

Sub-pathway: D-glyceraldehyde 3-phosphate and beta-D-fructose 6-phosphate from D-ribose 5-phosphate and D-xylulose 5-phosphate (non-oxidative stage)
Step 2 of 3: transaldolase (EC 2.2.1.2). Genes: tal (FQ330_06330, A0A5M8QH56)
  D-sedoheptulose 7-phosphate + D-glyceraldehyde 3-phosphate = D-erythrose 4-phosphate + beta-D-fructose 6-phosphate [RHEA:17053]

Sub-pathway: D-ribulose 5-phosphate from D-glucose 6-phosphate (oxidative stage)
Step 1 of 3: glucose-6-phosphate dehydrogenase (NADP(+)) (EC 1.1.1.49); glucose-6-phosphate dehydrogenase [NAD(P)(+)] (EC 1.1.1.363). Genes: zwf (FQ330_06340, A0A5M8QFG6)
  D-glucose 6-phosphate + NADP(+) = 6-phospho-D-glucono-1,5-lactone + NADPH + H(+) [RHEA:15841]
Step 2 of 3: 6-phosphogluconolactonase (EC 3.1.1.31). Genes: pgl (FQ330_06350, A0A5M8QCD9)
  6-phospho-D-glucono-1,5-lactone + H2O = 6-phospho-D-gluconate + H(+) [RHEA:12556]
Step 3 of 3: phosphogluconate dehydrogenase (NADP(+)-dependent, decarboxylating) (EC 1.1.1.44). Genes: gndA (FQ330_12425, A0A5M8Q3R5)
  6-phospho-D-gluconate + NADP(+) = D-ribulose 5-phosphate + CO2 + NADPH [RHEA:10116]
